Organism: Streptomyces asoensis. Proteins placed by automatic annotation (unreviewed entries).

Sub-pathway: L-seryl-tRNA(Sec) from L-serine and tRNA(Sec)
Step 1 of 1: serine--tRNA ligase (EC 6.1.1.11). Genes: serS (G9272_22390, A0A6M4WXP1)
  tRNA(Ser) + L-serine + ATP = L-seryl-tRNA(Ser) + AMP + diphosphate + H(+) [RHEA:12292]
  tRNA(Sec) + L-serine + ATP = L-seryl-tRNA(Sec) + AMP + diphosphate + H(+) [RHEA:42580]
Step 1 of 1: serine--tRNA ligase (EC 6.1.1.11). Genes: serS (G9272_24835, A0A6M4X4M0)
  tRNA(Sec) + L-serine + ATP = L-seryl-tRNA(Sec) + AMP + diphosphate + H(+) [RHEA:42580]
  tRNA(Ser) + L-serine + ATP = L-seryl-tRNA(Ser) + AMP + diphosphate + H(+) [RHEA:12292]

Pathway: selenocysteinyl-tRNA(Sec) biosynthesis (aminoacyl-trna biosynthesis) in Streptomyces asoensis.
